Flp/Tad pili in Richelia sinica FACHB-800 FACHB 800

Genome GCF_019056575.1 (Cyanobacteriota); 1 of 12 orthologous groups present.

- TadD, Flp/Tad pilus assembly pilotin TadD, contains TPR repeats (COG5010): B6N60_RS06090 (WP_190601791.1, 226 aa), B6N60_RS15795 (WP_190605552.1, 268 aa), B6N60_RS20485 (WP_190605777.1, 304 aa)
Not found in this genome: CpaA (COG4960), CpaB (COG3745), CpaC (COG4964), CpaE (COG4963), CpaF (COG4962), Flp (COG3847), RcpB (COG6008), TadB (COG4965), TadC (COG2064), TadE (COG4961), TadF (COG6007)
